Vitamin B12 metabolism in Fusobacterium nucleatum 13 3C
Subsystem of AGORA2 Fusobacterium nucleatum 13 3C, a genome-scale metabolic model of Fusobacterium nucleatum 13 3C, version 2.01. It holds 29 reactions and 22 genes.

- ATP + Cobinamide + H+ <=> Adenosyl cobinamide + triphosphate(5-) in the cytosol. Cobinamide adenyltransferase (EC 2.5.1.17), encoded by HMPREF2085_RS02450 or (HMPREF2085_RS05505 or HMPREF2085_RS01105) or HMPREF2085_RS01105.
- Adenosyl cobinamide + ATP => Adenosyl cobinamide phosphate + ADP + H+ in the cytosol. Adenosyl cobinamide kinase (EC 2.7.1.156), encoded by HMPREF2085_RS07695.
- Adenosyl cobinamide phosphate + GTP + H+ => Adenosine-GDP-cobinamide + Diphosphate in the cytosol. Adenosyl cobinamide phosphate guanyltransferase (EC 2.7.1.156), encoded by HMPREF2085_RS07695.
- Adenosine-GDP-cobinamide + N1-(alpha-D-ribosyl)-5,6-dimethylbenzimidazole => Adenosylcobalamin + GMP + H+ in the cytosol. Adenosylcobalamin 5-phosphate synthase (EC 3.1.3.73), encoded by HMPREF2085_RS07700.
- ATP + Cob(I)alamin + H+ <=> Adenosylcobalamin + triphosphate(5-) in the cytosol. cob(I)alamin adenosyltransferase (EC 2.5.1.17), encoded by HMPREF2085_RS02450 or (HMPREF2085_RS01105 or HMPREF2085_RS05505).
- Adenosyl cobinamide + GTP => Adenosyl cobinamide phosphate + GDP + H+ in the cytosol. Adenosyl cobinamide kinase (GTP) (EC 2.7.1.156), encoded by HMPREF2085_RS07695.
- S-Adenosyl-L-methionine + Cobalt-precorrin-7 => S-Adenosyl-L-homocysteine + cobalt-precorrin 8 + H+ in the cytosol. Precorrin-7 methyltransferase, encoded by HMPREF2085_RS07420.
- S-Adenosyl-L-methionine + Precorrin 1 <=> S-Adenosyl-L-homocysteine + dihydrosirohydrochlorin in the cytosol. S adenosyl L methionine precorrin 1 C methyltransferase, encoded by HMPREF2085_RS09075.
- S-Adenosyl-L-methionine + Uroporphyrinogen III <=> S-Adenosyl-L-homocysteine + H+ + Precorrin 1 in the cytosol. S adenosyl L methionine uroporphyrinogen III C methyltransferase, encoded by HMPREF2085_RS09075.
- dihydrosirohydrochlorin + NAD+ => H+ + NADH + sirohydrochlorin in the cytosol. sirohydrochlorin dehydrogenase (NAD) (EC 1.3.1.76, 2.1.1.107), encoded by HMPREF2085_RS09655.
- Co2+ + sirohydrochlorin => cobalt-precorrin 2 + H+ in the cytosol. sirohydrochlorin cobaltochelatase, irreversible (EC 4.99.1.3), encoded by HMPREF2085_RS05710.
- S-Adenosyl-L-methionine + cobalt-precorrin 2 => S-Adenosyl-L-homocysteine + cobalt-precorrin 3 + H+ in the cytosol. precorrin-2 C20-methyltransferase (EC 2.1.1.130), encoded by HMPREF2085_RS07460.
- S-Adenosyl-L-methionine + cobalt-precorrin 3 => S-Adenosyl-L-homocysteine + cobalt-precorrin 4 in the cytosol. precorrin-3B C17-methyltransferase (EC 2.1.1.131), encoded by HMPREF2085_RS07525.
- S-Adenosyl-L-methionine + cobalt-precorrin 4 => S-Adenosyl-L-homocysteine + cobalt-precorrin 5 + H+ in the cytosol. precorrin-4 C11-methyltransferase (EC 2.1.1.133), encoded by HMPREF2085_RS07470.
- cobalt-precorrin 5 + H2O => Acetaldehyde + Cobalt-precorrin-5b + H+ in the cytosol. Precorrin-5 C1-methyltransferase, step 1, encoded by HMPREF2085_RS07520.
- S-Adenosyl-L-methionine + Cobalt-precorrin-5b => S-Adenosyl-L-homocysteine + cobalt-precorrin 6 in the cytosol. Precorrin-5 C1-methyltransferase, step 2, encoded by HMPREF2085_RS07415.
- cobalt-precorrin 6 + H+ + NADPH => cobalt-dihydro-precorrin 6 + NADP+ in the cytosol. precorrin-6A reductase (EC 1.3.1.54), encoded by HMPREF2085_RS07530.
- 2 S-Adenosyl-L-methionine + cobalt-dihydro-precorrin 6 => 2 S-Adenosyl-L-homocysteine + CO2 + cobalt-precorrin 8 + H+ in the cytosol. precorrin-6Y C5,15-methyltransferase (decarboxylating) (EC 2.1.1.132), encoded by HMPREF2085_RS07420.
- cobalt-precorrin 8 <=> Cobyrinate in the cytosol. precorrin-8X methylmutase (EC 5.4.1.2), encoded by HMPREF2085_RS07395.
- 2 ATP + Cobyrinate + 2 L-glutamine + H2O => 2 ADP + Cob(II)yrinate a,c diamide + 2 L-glutamate + H+ + Diphosphate in the cytosol. Cob(II)yrinate a,c-diamide synthase (glutamine-hydrolysing) (EC 6.3.1.-), encoded by HMPREF2085_RS07385.
- Fe2+ + sirohydrochlorin => 3 H+ + Siroheme in the cytosol. sirohydrochlorin ferrochelatase (EC 2.1.1.107, 1.3.1.76, 4.99.1.4), encoded by HMPREF2085_RS09655.
- 2 S-Adenosyl-L-methionine + Coproporphyrinogen III => 2 CO2 + 2 5-Deoxyadenosine + 2 L-methionine + Protoporphyrinogen IX in the cytosol. Oxygen Independent coproporphyrinogen-III oxidase (EC 1.3.99.22), no gene assigned.
- 3 Fumarate + Protoporphyrinogen IX => Protoporphyrin + 3 Succinate in the cytosol. protoporphyrinogen oxidase (anaerobic) (EC 1.3.3.4), no gene assigned.
- ATP + Cob(I)yrinate a,c diamide + H+ => Adenosyl cobyrinate diamide + triphosphate(5-) in the cytosol. cob(I)yrinic acid a,c-diamide adenosyltransferase (EC 2.5.1.17), encoded by HMPREF2085_RS02450 or (HMPREF2085_RS01105 or HMPREF2085_RS05505).
- Adenosyl cobyrinate diamide + 4 ATP + 4 L-glutamine + 4 H2O => adenosyl-cobyric acid + 4 ADP + 4 L-glutamate + 4 H+ + 4 phosphate in the cytosol. adenosylcobyric acid synthase (glutamine-hydrolysing) (EC 6.3.5.10), encoded by HMPREF2085_RS07365 or HMPREF2085_RS01920.
- adenosyl-cobyric acid + 1-Aminopropan-2-ol + ATP => Adenosyl cobinamide + ADP + H+ + phosphate in the cytosol. adenosylcobinamide-phosphate synthase (EC 6.3.1.10), encoded by HMPREF2085_RS07375.
- adenosyl-cobyric acid + D-1-Aminopropan-2-ol O-phosphate + ATP => Adenosyl cobinamide phosphate + ADP + H+ + phosphate in the cytosol. adenosylcobinamide-phosphate synthase (EC 6.3.1.10), encoded by HMPREF2085_RS07375.
- N1-(5-Phospho-alpha-D-ribosyl)-5,6-dimethylbenzimidazole + H2O => phosphate + N1-(alpha-D-ribosyl)-5,6-dimethylbenzimidazole in the cytosol. alpha-ribazole 5-phosphate phosphatase (EC 3.1.3.-), encoded by HMPREF2085_RS07705.
- H+ + L-Threonine O-3-phosphate => D-1-Aminopropan-2-ol O-phosphate + CO2 in the cytosol. threonine-phosphate decarboxylase (EC 4.1.1.81), encoded by HMPREF2085_RS07380.